Organism: Janibacter limosus. Proteins placed by automatic annotation (unreviewed entries).

Sub-pathway: L-threonine from L-aspartate
Step 1 of 5: aspartate kinase (EC 2.7.2.4). Genes: EXU32_01185 (A0A4P6MUR0)
  L-aspartate + ATP = 4-phospho-L-aspartate + ADP [RHEA:23776]
Step 2 of 5: aspartate-semialdehyde dehydrogenase (EC 1.2.1.11). Genes: asd (EXU32_04845, A0A4V0ZAT8)
  L-aspartate 4-semialdehyde + phosphate + NADP(+) = 4-phospho-L-aspartate + NADPH + H(+) [RHEA:24284]
Step 3 of 5: homoserine dehydrogenase (EC 1.1.1.3). Genes: EXU32_10640 (A0A4P6MXE9)
  L-homoserine + NAD(+) = L-aspartate 4-semialdehyde + NADH + H(+) [RHEA:15757]
  L-homoserine + NADP(+) = L-aspartate 4-semialdehyde + NADPH + H(+) [RHEA:15761]
Step 4 of 5: homoserine kinase (EC 2.7.1.39). Genes: thrB (EXU32_10630, A0A4P6MXL2)
  L-homoserine + ATP = O-phospho-L-homoserine + ADP + H(+) [RHEA:13985]
Step 5 of 5: threonine synthase (EC 4.2.3.1). Genes: EXU32_10635 (A0A4P6MUQ9)
  O-phospho-L-homoserine + H2O = L-threonine + phosphate [RHEA:10840]

Pathway: L-threonine biosynthesis (amino-acid biosynthesis) in Janibacter limosus.
